A KEGG organism pathway
Organism: Candidatus Paracaedimonas acanthamoebae (Prokaryotes > Bacteria > Alphaproteobacteria > Paracaedimonas)
Genes are placed on KEGG's reference pathway by orthology. The organism may not use every step.

Genes:
IM40_05695: hypothetical protein [K04487; EC 2.8.1.7]
IM40_05700: cysteine desulfurase [K04487; EC 2.8.1.7]
IM40_01025: thiouridylase [K00566; EC 2.8.1.13]

Name of this pathway: Sulfur relay system - Candidatus Paracaedimonas acanthamoebae
KEGG pathway caq04122
Class: Genetic Information Processing > Folding, sorting and degradation
